A KEGG organism pathway
Organism: Pseudomonas iranensis (Prokaryotes > Bacteria > other Gammaproteobacteria > Pseudomonas)
Projected from a reference pathway through KEGG orthologs, so not all of it need apply to this organism.
Only part of this genome's gene assignments is listed here.

## Reaction sequence 1
Step 1: Uracil <=> 5,6-Dihydrouracil. 5,6-Dihydrouracil + NAD+ <=> Uracil + NADH + H+ (R00977, EC 1.3.1.1). Catalysed by dihydropyrimidine dehydrogenase (NAD+) subunit PreT: HU724_017185; dihydropyrimidine dehydrogenase (NAD+) subunit PreA: preA (HU724_017190).
Step 2: 5,6-Dihydrouracil <=> 3-Ureidopropionate. 5,6-Dihydrouracil + H2O <=> 3-Ureidopropionate (R02269, EC 3.5.2.2). Catalysed by dihydropyrimidinase: hydA (HU724_017180).
Step 3: 3-Ureidopropionate <=> beta-Alanine. 3-Ureidopropionate + H2O <=> beta-Alanine + CO2 + Ammonia (R00905, EC 3.5.1.6). Catalysed by beta-ureidopropionase / N-carbamoyl-L-amino-acid hydrolase: HU724_017170.
Step 4: New starting compound: Thymine => (R)-5,6-Dihydrothymine. (R)-5,6-Dihydrothymine + NAD+ <=> Thymine + NADH + H+ (R11026, EC 1.3.1.1). Catalysed by dihydropyrimidine dehydrogenase (NAD+) subunit PreT: HU724_017185; dihydropyrimidine dehydrogenase (NAD+) subunit PreA: preA.
Step 5: (R)-5,6-Dihydrothymine => (R)-3-Ureidoisobutyrate. (R)-5,6-Dihydrothymine + H2O <=> (R)-3-Ureidoisobutyrate (R03055, EC 3.5.2.2). Catalysed by dihydropyrimidinase: hydA.
Step 6: (R)-3-Ureidoisobutyrate => (R)-3-Amino-2-methylpropanoate. (R)-3-Ureidoisobutyrate + H2O <=> (R)-3-Amino-2-methylpropanoate + CO2 + Ammonia (R04666, EC 3.5.1.6). Catalysed by beta-ureidopropionase / N-carbamoyl-L-amino-acid hydrolase: HU724_017170.

## Further reactions
  Propanoyl-CoA <=> Propenoyl-CoA. Electron-transferring flavoprotein + Propanoyl-CoA <=> Reduced electron-transferring flavoprotein + Propenoyl-CoA (R04432, EC 1.3.8.1). Catalysed by butyryl-CoA dehydrogenase: HU724_014860.
  Propenoyl-CoA <=> 3-Hydroxypropionyl-CoA. 3-Hydroxypropionyl-CoA <=> Propenoyl-CoA + H2O (R03045, EC 4.2.1.17). Catalysed by enoyl-CoA hydratase: HU724_014865; 3-hydroxyacyl-CoA dehydrogenase / enoyl-CoA hydratase / 3-hydroxybutyryl-CoA epimerase: HU724_009420; 3-hydroxyacyl-CoA dehydrogenase / enoyl-CoA hydratase / 3-hydroxybutyryl-CoA epimerase / enoyl-CoA isomerase: fadB (HU724_019515).
  3-Oxopropanoate => Acetyl-CoA. 3-Oxopropanoate + CoA + NAD+ <=> Acetyl-CoA + CO2 + NADH + H+ (R00705, EC 1.2.1.18, 1.2.1.27). Catalysed by malonate-semialdehyde dehydrogenase (acetylating) / methylmalonate-semialdehyde dehydrogenase: HU724_004355, HU724_004500.
  3-Oxopropanoate => Acetyl-CoA. 3-Oxopropanoate + CoA + NADP+ <=> Acetyl-CoA + CO2 + NADPH + H+ (R00706, EC 1.2.1.18). Catalysed by malonate-semialdehyde dehydrogenase (acetylating) / methylmalonate-semialdehyde dehydrogenase: HU724_004355, HU724_004500.
  3-Oxopropanoate <=> beta-Alanine. L-Alanine + 3-Oxopropanoate <=> Pyruvate + beta-Alanine (R00907, EC 2.6.1.18). Catalysed by beta-alanine--pyruvate transaminase: HU724_004350.
  beta-Alanine => Pantothenate. ATP + (R)-Pantoate + beta-Alanine <=> AMP + Diphosphate + Pantothenate (R02473, EC 6.3.2.1). Catalysed by pantoate--beta-alanine ligase: panC (HU724_024025).

This pathway is beta-Alanine metabolism - Pseudomonas iranensis.
KEGG pathway pie00410
Class: Metabolism > Metabolism of other amino acids

## Modules complete in this genome
  Pyrimidine degradation, uracil => beta-alanine, thymine => 3-aminoisobutanoate (M00046)
